EMBL GEMs Jeotgalicoccus psychrophilus DSM 19085: Aromatic Compounds Degradation, B Ketoadipate pathway
Organism: Jeotgalicoccus psychrophilus DSM 19085
5 reactions and 2 genes.
The model file names no subsystems; reactions are grouped by the subsystem or pathway that their identifiers have in BiGG, VMH, KEGG or MetaCyc, so a group may be only a fragment of its pathway.

1. Catechol 1,2-dioxygenase;, EC 1.13.11.1
   O2 + Catechol -> 2 H+ + Cis,cis-Muconate  (cytosol)
   Genes: WP_026858693.1

2. Muconate cycloisomerase, EC 5.5.1.1
   H+ + Cis,cis-Muconate <-> Mucolactone  (cytosol)
   Genes: WP_035785099.1

3. Mucolactone isomerase, EC 5.3.3.4
   Mucolactone <-> 5-Oxo-4,5-dihydrofuran-2-acetate  (cytosol)

4. 3-oxoadipate enol-lactone hydrolase, EC 3.1.1.24
   H2O + 5-Oxo-4,5-dihydrofuran-2-acetate -> H+ + 3-Oxoadipate  (cytosol)

5. 3-oxoadipate CoA-transferase, EC 2.8.3.6
   Succinyl-CoA + 3-Oxoadipate -> 3-Oxoadipyl-CoA + Succinate  (cytosol)